Protein homeostasis > ubiquitin-proteasome system > membrane-associated protein degradation > ER-associated protein degradation (ERAD) > HRD1 E3 ubiquitin ligase complex > associated plant-specific component PAWH
Oryza sativa ssp. japonica, MapMan bin assignment (PLAZA 5.0)

Identifier: 19.2.4.2.1.6
Parent bin: Protein homeostasis > ubiquitin-proteasome system > membrane-associated protein degradation > ER-associated protein degradation (ERAD) > HRD1 E3 ubiquitin ligase complex

Genes assigned to this bin (1):
- LOC4334096 (uncharacterized LOC4334096)
